alpha-Linolenic acid metabolism - Pseudomonas cavernae
KEGG pathway pcav00592
Organism: Pseudomonas cavernae (Prokaryotes > Bacteria > other Gammaproteobacteria > Pseudomonas)
Projected from a reference pathway through KEGG orthologs, so not all of it need apply to this organism.
Only part of this genome's gene assignments is listed here.
Class: Metabolism > Lipid metabolism

[Reactions]
* 3-Oxo-OPC8-CoA => OPC6-CoA. OPC6-CoA + Acetyl-CoA <=> CoA + 3-Oxo-OPC8-CoA (R07891, EC 2.3.1.16). Catalysed by acetyl-CoA acyltransferase: D3880_08465, fadA (D3880_14240), D3880_15060, D3880_17115, D3880_17185, D3880_17550.
* 3-Oxo-OPC6-CoA => OPC4-CoA. OPC4-CoA + Acetyl-CoA <=> CoA + 3-Oxo-OPC6-CoA (R07895, EC 2.3.1.16). Catalysed by acetyl-CoA acyltransferase: D3880_08465, fadA, D3880_15060, D3880_17115, D3880_17185, D3880_17550.
* 3-Oxo-OPC4-CoA => (+)-7-Isojasmonic acid CoA. (+)-7-Isojasmonic acid CoA + Acetyl-CoA <=> CoA + 3-Oxo-OPC4-CoA (R07899, EC 2.3.1.16). Catalysed by acetyl-CoA acyltransferase: D3880_08465, fadA, D3880_15060, D3880_17115, D3880_17185, D3880_17550.
